Organism: Hortaea werneckii EXF-2000. Proteins placed by automatic annotation (unreviewed entries).

Sub-pathway: CDP-diacylglycerol from sn-glycerol 3-phosphate
Step 3 of 3: phosphatidate cytidylyltransferase (EC 2.7.7.41). Genes: BTJ68_15220 (A0A1Z5SMC0), BTJ68_07671 (A0A1Z5T8A6)
  a 1,2-diacyl-sn-glycero-3-phosphate + CTP + H(+) = a CDP-1,2-diacyl-sn-glycerol + diphosphate [RHEA:16229]

Not placed at a step:
Other members. Genes: BTJ68_10447 (A0A1Z5SWW7), BTJ68_04510 (A0A1Z5TJY8)

Pathway: CDP-diacylglycerol biosynthesis (phospholipid metabolism) in Hortaea werneckii EXF-2000.
